# Cell cycle organisation > DNA replication > elongation > DNA-tracking platform > PCNA sliding clamp loader complex > component RFC1

Organism: Quercus lobata
Source: MapMan bin assignment (PLAZA 5.0)

Genes assigned to this bin (2):
- QL01p019084
- QL01p019105

Identifier: 13.2.3.4.2.1
Parent bin: Cell cycle organisation > DNA replication > elongation > DNA-tracking platform > PCNA sliding clamp loader complex
